Chorismate biosynthesis in Deinococcus peraridilitoris DSM 19664

Class: Metabolic intermediate biosynthesis. Proteins placed by automatic annotation (unreviewed entries).

Sub-pathway: chorismate from D-erythrose 4-phosphate and phosphoenolpyruvate
Step 2 of 7: 3-dehydroquinate synthase (EC 4.2.3.4). Genes: aroB (Deipe_3819, L0A5T3)
  7-phospho-2-dehydro-3-deoxy-D-arabino-heptonate = 3-dehydroquinate + phosphate [RHEA:21968]
Step 3 of 7: 3-dehydroquinate dehydratase (EC 4.2.1.10). Genes: aroQ (Deipe_3820, L0A716)
  3-dehydroquinate = 3-dehydroshikimate + H2O [RHEA:21096]
Step 4 of 7: shikimate dehydrogenase (NADP(+)) (EC 1.1.1.25). Genes: aroE (Deipe_0237, K9ZXB2)
  shikimate + NADP(+) = 3-dehydroshikimate + NADPH + H(+) [RHEA:17737]
Step 5 of 7: shikimate kinase (EC 2.7.1.71). Genes: aroK (Deipe_3818, L0A7T6)
  shikimate + ATP = 3-phosphoshikimate + ADP + H(+) [RHEA:13121]
Step 6 of 7: 3-phosphoshikimate 1-carboxyvinyltransferase (EC 2.5.1.19). Genes: aroA (Deipe_2874, L0A580)
  3-phosphoshikimate + phosphoenolpyruvate = 5-O-(1-carboxyvinyl)-3-phosphoshikimate + phosphate [RHEA:21256]
Step 7 of 7: chorismate synthase (EC 4.2.3.5). Genes: aroC (Deipe_3817, L0A5W6)
  5-O-(1-carboxyvinyl)-3-phosphoshikimate = chorismate + phosphate [RHEA:21020]
